Organism: Crenothrix polyspora. Proteins placed by automatic annotation (unreviewed entries).

Sub-pathway: L-histidine from 5-phospho-alpha-D-ribose 1-diphosphate
Step 1 of 9: ATP phosphoribosyltransferase (EC 2.4.2.17). Genes: hisG (CRENPOLYSF1_20008, A0A1R4H662), hisG (CRENPOLYSF2_270014, A0A1R4H8A0)
  1-(5-phospho-beta-D-ribosyl)-ATP + diphosphate = 5-phospho-alpha-D-ribose 1-diphosphate + ATP [RHEA:18473]
Step 4 of 9: 1-(5-phosphoribosyl)-5-[(5-phosphoribosylamino)methylideneamino]imidazole-4-carboxamide isomerase (EC 5.3.1.16). Genes: hisA (CRENPOLYSF2_400020, A0A1R4HE22), hisA (CRENPOLYSF1_580047, A0A1R4HEY6)
  1-(5-phospho-beta-D-ribosyl)-5-[(5-phospho-beta-D-ribosylamino)methylideneamino]imidazole-4-carboxamide = 5-[(5-phospho-1-deoxy-D-ribulos-1-ylimino)methylamino]-1-(5-phospho-beta-D-ribosyl)imidazole-4-carboxamide [RHEA:15469]
Step 5 of 9: imidazole glycerol-phosphate synthase (EC 4.3.2.10). Genes: hisF (CRENPOLYSF2_400016, A0A1R4HE02), hisF (CRENPOLYSF1_580044, A0A1R4HFG1)
  5-[(5-phospho-1-deoxy-D-ribulos-1-ylimino)methylamino]-1-(5-phospho-beta-D-ribosyl)imidazole-4-carboxamide + L-glutamine = D-erythro-1-(imidazol-4-yl)glycerol 3-phosphate + 5-amino-1-(5-phospho-beta-D-ribosyl)imidazole-4-carboxamide + L-glutamate + H(+) [RHEA:24793]
Step 5 of 9: imidazole glycerol-phosphate synthase (EC 4.3.2.10); glutaminase (EC 3.5.1.2). Genes: hisH (CRENPOLYSF2_400021, A0A1R4HE15), hisH (CRENPOLYSF1_580048, A0A1R4HEY7)
  5-[(5-phospho-1-deoxy-D-ribulos-1-ylimino)methylamino]-1-(5-phospho-beta-D-ribosyl)imidazole-4-carboxamide + L-glutamine = D-erythro-1-(imidazol-4-yl)glycerol 3-phosphate + 5-amino-1-(5-phospho-beta-D-ribosyl)imidazole-4-carboxamide + L-glutamate + H(+) [RHEA:24793]
  L-glutamine + H2O = L-glutamate + NH4(+) [RHEA:15889]
Step 6 of 9: imidazoleglycerol-phosphate dehydratase (EC 4.2.1.19). Genes: hisB (CRENPOLYSF2_400022, A0A1R4HE52), hisB (CRENPOLYSF1_580049, A0A1R4HEU7)
  D-erythro-1-(imidazol-4-yl)glycerol 3-phosphate = 3-(imidazol-4-yl)-2-oxopropyl phosphate + H2O [RHEA:11040]
Step 7 of 9: histidinol-phosphate transaminase (EC 2.6.1.9). Genes: hisC (CRENPOLYSF1_1350015, A0A1R4H1R0), hisC (CRENPOLYSF1_20045, A0A1R4H5R5), hisC (CRENPOLYSF2_270009, A0A1R4H929), hisC (CRENPOLYSF2_3620002, A0A1R4HC64)
  L-histidinol phosphate + 2-oxoglutarate = 3-(imidazol-4-yl)-2-oxopropyl phosphate + L-glutamate [RHEA:23744]
Step 9 of 9: histidinol dehydrogenase (EC 1.1.1.23). Genes: hisD (CRENPOLYSF1_20047, A0A1R4H5T6), hisD (CRENPOLYSF2_270011, A0A1R4H818)
  L-histidinol + 2 NAD(+) + H2O = L-histidine + 2 NADH + 3 H(+) [RHEA:20641]

Not placed at a step:
Other members. Genes: hisZ (CRENPOLYSF1_190024, A0A1R4H638), hisZ (CRENPOLYSF2_350010, A0A1R4HBN4)

Pathway: L-histidine biosynthesis (amino-acid biosynthesis) in Crenothrix polyspora.
